5-phospho-alpha-D-ribose 1-diphosphate biosynthesis in Pseudomonas chlororaphis

Class: Metabolic intermediate biosynthesis. Proteins placed by automatic annotation (unreviewed entries).

Sub-pathway: 5-phospho-alpha-D-ribose 1-diphosphate from D-ribose 5-phosphate (route I)
Step 1 of 1: ribose-phosphate diphosphokinase (EC 2.7.6.1). Genes: prs (BTN82_24495, A0A068ARU1)
  D-ribose 5-phosphate + ATP = 5-phospho-alpha-D-ribose 1-diphosphate + AMP + H(+) [RHEA:15609]
